Epm2aip1
Organism: Mus musculus (translated from human by orthology)
Evidence: text mining, prediction, high-throughput screens or automatic expansion of pathway diagrams; not curated as such by hand
Identifier: Q8VEH5
Protein name: EPM2A-interacting protein 1

Text-mined or predicted regulation:
Transcription factors without a cited paper, each regulates transcription of Epm2aip1: Cebpa, Ctcf, Gata2, Spi1 [PAZAR, DoRothEA confidence D]; Dnmt1 [IntAct, DoRothEA confidence D]; E2f1 [ENCODE-proximal, JASPAR, PAZAR, DoRothEA confidence C]; E2f6, Nfya, Nfyb [ENCODE-proximal]; Fos [ENCODE-proximal, PAZAR, DoRothEA confidence D]; Irf3, Srebf1, Zfx [ReMap, DoRothEA confidence D]